A KEGG organism pathway
Organism: Prunus mume (Japanese apricot) (Eukaryotes > Plants > Eudicots > Rose family)
Derived from the reference map by orthology, which does not show that the pathway is active here.

## Genes
- LHCA1 (103335214): chlorophyll a-b binding protein 6, chloroplastic [K08907]
- 103344376: chlorophyll a-b binding protein 6, chloroplastic [K08907]
- LHCA2 (103322070): photosystem I chlorophyll a/b-binding protein 2, chloroplastic [K08908]
- LHCA6 (103340611): photosystem I chlorophyll a/b-binding protein 6, chloroplastic isoform X1 [K08908]
- LHCA3 (103329103): chlorophyll a-b binding protein 8, chloroplastic [K08909]
- LHCA4 (103338494): chlorophyll a-b binding protein P4, chloroplastic [K08910]
- LHCA5 (103320330): photosystem I chlorophyll a/b-binding protein 5, chloroplastic [K08911]
- 103325005: chlorophyll a-b binding protein of LHCII type 1-like [K08912]
- 103325006: chlorophyll a-b binding protein of LHCII type 1 [K08912]
- 103327271: chlorophyll a-b binding protein of LHCII type 1-like [K08912]
- 103328795: chlorophyll a-b binding protein of LHCII type 1-like [K08912]
- 103328796: chlorophyll a-b binding protein of LHCII type 1-like [K08912]
- 103328837: chlorophyll a-b binding protein, chloroplastic-like [K08912]
- 103329237: chlorophyll a-b binding protein 151, chloroplastic [K08913]
- LHCB3 (103326277): chlorophyll a-b binding protein 13, chloroplastic [K08914]
- LHCB4.3 (103332771): chlorophyll a-b binding protein CP29.3, chloroplastic [K08915]
- 103342047: chlorophyll a-b binding protein CP29.2, chloroplastic [K08915]
- LHCB5 (103336533): chlorophyll a-b binding protein CP26, chloroplastic [K08916]
- LHCB6 (103319170): chlorophyll a-b binding protein CP24 10A, chloroplastic [K08917]
- 103336607: LOW QUALITY PROTEIN: chlorophyll a-b binding protein of LHCII type 1 [K14172]

Name of this pathway: Photosynthesis - antenna proteins - Prunus mume (Japanese apricot)
KEGG pathway pmum00196
Class: Metabolism > Energy metabolism

The chlorophyll-binding subunits of photosystems I and II are internal antenna light-harvesting proteins of oxygenic photosynthesis. The antenna proteins that exist in phycobilisomes in cyanobacteria and light-harvesting chlorophyll protein complexes in green plants act as peripheral antenna systems, enabling more efficient absorption of light energy.
